Phagosome - Acipenser ruthenus (sterlet)
KEGG pathway arut04145
Organism: Acipenser ruthenus (sterlet) (Eukaryotes > Animals > Fishes > other Actinopterygii)
Projected from a reference pathway through KEGG orthologs, so not all of it need apply to this organism.
Class: Cellular Processes > Transport and catabolism

Interactions and regulation (reference wiring, genes placed by orthology)
* Key: -> activation, -| inhibition, => induced expression, =| repressed expression, --- binding, -+- dissociation, ..> indirect effect, -/- lost interaction, ... state change.
* the complex of 117415488 [EEA1]/117419784 [EEA1] + 117394839 [RAB5A] group (117394839 [RAB5A], 117400548 [RAB5A], 117400953 [RAB5B], 117403034 [RAB5B], 117967041 [RAB5B], 117433222 [RAB5C], 117435086 [RAB5C]) --- pik3c3
* the complex of dync1i1a group (dync1i1a, dync1li1, 117407736 [DYNC1H], 117963917 [DYNC1H], 117406115 [DYNC2H], 117406278 [DYNC2H], 117408705 [DYNC1I], 117426375 [DYNC1I], 117424666 [DYNC1LI], 117425705 [DYNC1LI]) + 117401619 [RAB7A] group (117401619 [RAB7A], si:dkey-13a21.4, 117412364 [RAB7A], 117962425 [RAB7A], 117395570 [RAB7B]) + rilp/117430746 [RILP] --- the complex of 117400950 [TUBA] group (117400950 [TUBA], 117400951 [TUBA], 117401080 [TUBA], 117401081 [TUBA], 117401772 [TUBA], 117402664 [TUBA], 117402673 [TUBA], 117404226 [TUBA], 117405916 [TUBA], 117407556 [TUBA], 117407588 [TUBA], 117408004 [TUBA], 117408357 [TUBA], 117409337 [TUBA], 117416255 [TUBA], 117421146 [TUBA], 117421148 [TUBA], 117427935 [TUBA], 117962580 [TUBA], 117964479 [TUBA], 117966953 [TUBA], 117966964 [TUBA], 117966966 [TUBA], 117967084 [TUBA], 117972677 [TUBA]) + 117394796 [TUBB] group (117394796 [TUBB], 117396835 [TUBB], 117399470 [TUBB], 117399974 [TUBB], 117409819 [TUBB], 117422273 [TUBB], 117423483 [TUBB], 117424726 [TUBB], 117425625 [TUBB], 117431565 [TUBB], 117433634 [TUBB], 117434128 [TUBB], 117435694 [TUBB], 117966875 [TUBB])
* 117400950 [TUBA] group --- 117394796 [TUBB] group

Genes
* pik3c3 (117409615): phosphatidylinositol 3-kinase catalytic subunit type 3 [K00914; EC 2.7.1.137]
* 117412588: 1-phosphatidylinositol 3-phosphate 5-kinase-like isoform X1 [K00921; EC 2.7.1.150]
* 117426906: 1-phosphatidylinositol 3-phosphate 5-kinase-like [K00921; EC 2.7.1.150]
* 117417151: phosphatidylinositol 4,5-bisphosphate 3-kinase catalytic subunit beta isoform-like [K00922; EC 2.7.1.153]
* 117417457: phosphatidylinositol 4,5-bisphosphate 3-kinase catalytic subunit alpha isoform [K00922; EC 2.7.1.153]
* 117423098: phosphatidylinositol 4,5-bisphosphate 3-kinase catalytic subunit alpha isoform-like [K00922; EC 2.7.1.153]
* pik3cb (117423331): phosphatidylinositol 4,5-bisphosphate 3-kinase catalytic subunit beta isoform isoform X1 [K00922; EC 2.7.1.153]
* 117425425: LOW QUALITY PROTEIN: phosphatidylinositol 4,5-bisphosphate 3-kinase catalytic subunit delta isoform-like [K00922; EC 2.7.1.153]
* 117432219: LOW QUALITY PROTEIN: phosphatidylinositol 4,5-bisphosphate 3-kinase catalytic subunit delta isoform-like [K00922; EC 2.7.1.153]
* alp3 (117416809): alkaline phosphatase, tissue-nonspecific isozyme [K01077; EC 3.1.3.1]
* 117416810: alkaline phosphatase-like [K01077; EC 3.1.3.1]
* 117417310: intestinal-type alkaline phosphatase-like isoform X1 [K01077; EC 3.1.3.1]
* 117423594: intestinal-type alkaline phosphatase-like [K01077; EC 3.1.3.1]
* 117425895: alkaline phosphatase-like [K01077; EC 3.1.3.1]
* 117431946: alkaline phosphatase-like [K01077; EC 3.1.3.1]
* 117403126: cathepsin B-like [K01363; EC 3.4.22.1]
* 117411196: cathepsin B-like [K01363; EC 3.4.22.1]
* cts12 (117394528): cathepsin L1 [K01365; EC 3.4.22.15]
* 117401373: cathepsin L1-like [K01365; EC 3.4.22.15]
* 117401374: cathepsin L1-like [K01365; EC 3.4.22.15]
* 117401377: cathepsin L1-like [K01365; EC 3.4.22.15]
* 117403776: cathepsin L1 [K01365; EC 3.4.22.15]
* 117404126: cathepsin L1-like [K01365; EC 3.4.22.15]
* 117410991: cathepsin L1-like [K01365; EC 3.4.22.15]
* 117413506: cathepsin L1-like [K01365; EC 3.4.22.15]
* 117414262: cathepsin L1-like [K01365; EC 3.4.22.15]
* 117428809: cathepsin L1-like [K01365; EC 3.4.22.15]
* 117428939: cathepsin L1-like [K01365; EC 3.4.22.15]
* 117428940: cathepsin L1-like isoform X2 [K01365; EC 3.4.22.15]
* 117428941: cathepsin L1-like [K01365; EC 3.4.22.15]
* 117966330: cathepsin L1-like [K01365; EC 3.4.22.15]
* 117395491: cathepsin S-like [K01368; EC 3.4.22.27]
* 117395567: cathepsin S-like [K01368; EC 3.4.22.27]
* 117965122: cathepsin S-like [K01368; EC 3.4.22.27]
* 117965129: cathepsin L1-like [K01368; EC 3.4.22.27]
* 117965168: cathepsin S-like [K01368; EC 3.4.22.27]
* 117971317: cathepsin S-like [K01368; EC 3.4.22.27]
* 117395492: cathepsin K-like [K01371; EC 3.4.22.38]
* 117971318: cathepsin K-like [K01371; EC 3.4.22.38]
* 117421652: cathepsin D-like [K01379; EC 3.4.23.5]
* 117431943: cathepsin D-like [K01379; EC 3.4.23.5]
* 117434446: cathepsin D-like [K01379; EC 3.4.23.5]
* 117966750: cathepsin D-like [K01379; EC 3.4.23.5]
* 117394324: matrix metalloproteinase-9-like [K01403; EC 3.4.24.35]
* 117404302: uncharacterized protein LOC117404302 [K01403; EC 3.4.24.35]
* 117428207: LOW QUALITY PROTEIN: matrix metalloproteinase-9-like [K01403; EC 3.4.24.35]
* 117397002: dynamin-1 isoform X1 [K01528; EC 3.6.5.5]
* 117422010: dynamin-1 [K01528; EC 3.6.5.5]
* 117401672: V-type proton ATPase catalytic subunit A-like [K02145; EC 7.1.2.2]
* 117405855: V-type proton ATPase catalytic subunit A [K02145; EC 7.1.2.2]
* 117972994: V-type proton ATPase catalytic subunit A-like [K02145; EC 7.1.2.2]
* 117399529: V-type proton ATPase subunit d 2-like [K02146]
* 117403080: V-type proton ATPase subunit C 1-A-like [K02148]
* 117410836: V-type proton ATPase subunit C 1-A-like [K02148]
* 117435342: V-type proton ATPase subunit C 1-A [K02148]
* atp6v1d (117421499): V-type H+-transporting ATPase subunit D [K02149]
* 117422653: V-type H+-transporting ATPase subunit D [K02149]
* 117415055: V-type H+-transporting ATPase subunit F [K02151]
* atp6v1f (117419599): V-type H+-transporting ATPase subunit F [K02151]
* 117405492: V-type proton ATPase subunit G 3-like [K02152]
* 117433992: V-type proton ATPase subunit G 2-like [K02152]
* 117971657: V-type proton ATPase subunit G 2-like [K02152]
* 117418454: V-type proton ATPase 16 kDa proteolipid subunit [K02155]
* 117401370: phosphatidylinositol 3-kinase regulatory subunit gamma-like isoform X1 [K02649]
* 117403662: phosphatidylinositol 3-kinase regulatory subunit alpha isoform X1 [K02649]
* 117404001: phosphatidylinositol 3-kinase regulatory subunit alpha isoform X2 [K02649]
* 117407471: phosphatidylinositol 3-kinase regulatory subunit gamma isoform X1 [K02649]
* 117417119: phosphatidylinositol 3-kinase regulatory subunit gamma-like isoform X1 [K02649]
* 117428991: phosphatidylinositol 3-kinase regulatory subunit gamma-like isoform X1 [K02649]
* 117398833: complement C3-like isoform X1 [K03990]
* 117409788: complement C3 isoform X2 [K03990]
* 117420346: complement C3-like [K03990]
* 117966830: complement C3-like isoform X1 [K03990]
* 117410450: mannose-binding protein A-like [K03991]
* 117417466: mannose-binding protein A-like [K03991]
* 117972400: mannose-binding protein-like [K03991]
* 117418183: ras-related C3 botulinum toxin substrate 1 [K04392]
* 117431016: ras-related C3 botulinum toxin substrate 1-like [K04392]
* 117409548: dynactin subunit 1-like isoform X1 [K04648]
* 117421393: dynactin subunit 1-like isoform X1 [K04648]
* 117395615: thrombospondin-3a isoform X1 [K04659]
* 117401522: thrombospondin-4-like [K04659]
* 117402241: thrombospondin-2-like isoform X1 [K04659]
* 117403561: thrombospondin-4-like isoform X1 [K04659]
* 117403891: thrombospondin-4 [K04659]
* 117410377: thrombospondin-2-like isoform X1 [K04659]
* 117962947: thrombospondin-4-like [K04659]
* 117970758: thrombospondin-3a-like isoform X1 [K04659]
* cftr (117415934): cystic fibrosis transmembrane conductance regulator [K05031; EC 5.6.1.6]
* 117419968: cystic fibrosis transmembrane conductance regulator-like [K05031; EC 5.6.1.6]
* 117433949: antigen peptide transporter 1 [K05653; EC 7.4.2.14]
* 117962717: antigen peptide transporter 1-like [K05653; EC 7.4.2.14]
* 117433950: antigen peptide transporter 2 [K05654; EC 7.4.2.14]
* 117433951: antigen peptide transporter 2-like [K05654; EC 7.4.2.14]
* 117964811: antigen peptide transporter 2-like [K05654; EC 7.4.2.14]
* 117971423: antigen peptide transporter 2-like [K05654; EC 7.4.2.14]
* 117418240: actin, cytoplasmic 2 [K05692]
* 117423427: actin, cytoplasmic type 5 [K05692]
* 117424565: actin, cytoplasmic type 5 [K05692]
* actb1 (117431529): actin, cytoplasmic 1 [K05692]
* 117394292: integrin beta-1-like [K05719]
* 117399965: integrin beta-1-like isoform X1 [K05719]
* 117409334: tyrosine-protein kinase SYK isoform X1 [K05855; EC 2.7.10.2]
* 117971937: tyrosine-protein kinase SYK-like isoform X1 [K05855; EC 2.7.10.2]
* cd36 (117414586): platelet glycoprotein 4 [K06259]
* 117403959: integrin beta-2-like isoform X1 [K06464]
* 117403981: integrin beta-2-like [K06464]
* 117404271: integrin beta-2-like isoform X1 [K06464]
* 117426980: integrin beta-2-like [K06464]
* 117965893: Fc receptor-like protein 5 [K06472]
* 117403518: integrin alpha-2-like [K06481]
* 117403811: integrin alpha-2-like [K06481]
* 117401124: integrin alpha-5 isoform X1 [K06484]
* 117966984: integrin alpha-5-like isoform X1 [K06484]
* 117413994: integrin alpha-V-like [K06487]
* 117426837: integrin alpha-V-like [K06487]
* 117433491: integrin beta-3-like [K06493]
* 117434519: integrin beta-3-like [K06493]
* 117401096: CD63 antigen [K06497]
* 117426681: CD63 antigen-like [K06497]
* 117433369: CD63 antigen-like [K06497]
* 117966978: CD63 antigen-like [K06497]
* 117405960: lysosome-associated membrane glycoprotein 1-like [K06528]
* 117407302: lysosome-associated membrane glycoprotein 1-like [K06528]
* 117412412: lysosome-associated membrane glycoprotein 2-like isoform X1 [K06528]
* 117430886: lysosome-associated membrane glycoprotein 2-like isoform X1 [K06528]
* 117409597: macrophage scavenger receptor types I and II-like [K06558]
* 117394969: macrophage mannose receptor 1-like [K06560]
* 117399523: macrophage mannose receptor 1-like isoform X1 [K06560]
* 117400832: C-type mannose receptor 2-like [K06560]
* 117409185: macrophage mannose receptor 1-like [K06560]
* pla2r1 (117426328): secretory phospholipase A2 receptor-like [K06560]
* mrc2 (117433474): LOW QUALITY PROTEIN: C-type mannose receptor 2 [K06560]
* 117435168: C-type mannose receptor 2-like [K06560]
* 117402121: CD209 antigen-like protein C isoform X1 [K06563]
* 117402127: CD209 antigen-like protein C [K06563]
* 117409847: C-type lectin domain family 4 member M-like [K06563]
* 117409850: C-type lectin domain family 4 member M-like [K06563]
* 117425236: CD209 antigen-like protein E [K06563]
* 117965584: CD209 antigen-like [K06563]
* 117965615: CD209 antigen-like protein C [K06563]
* 117965620: CD209 antigen-like protein C [K06563]
* 117411711: integrin beta-5-like [K06588]
* 117426884: integrin beta-5-like isoform X1 [K06588]
* 117397348: major histocompatibility complex class I-related gene protein-like [K06751]
* 117397397: major histocompatibility complex class I-related gene protein-like [K06751]
* 117418306: major histocompatibility complex class I-related gene protein-like isoform X1 [K06751]
* 117963690: DLA class I histocompatibility antigen, A9/A9 alpha chain-like [K06751]
* 117965000: uncharacterized protein LOC117965000 isoform X1 [K06751]
* 117394349: protein transport protein Sec61 subunit gamma [K07342]
* 117399751: protein transport protein Sec61 subunit gamma [K07342]
* 117400950: tubulin alpha chain [K07374]
* 117400951: tubulin alpha chain-like isoform X1 [K07374]
* 117401080: tubulin alpha chain-like [K07374]
* 117401081: tubulin alpha-1C chain-like [K07374]
* 117401772: tubulin alpha chain, testis-specific [K07374]
* 117402664: tubulin alpha-1A chain-like [K07374]
* 117402673: tubulin alpha chain-like [K07374]
* 117404226: tubulin alpha chain, testis-specific-like [K07374]
* 117405916: tubulin alpha chain-like [K07374]
* 117407556: tubulin alpha chain-like [K07374]
* 117407588: tubulin alpha-1A chain-like [K07374]
* 117408004: tubulin alpha-1A chain-like [K07374]
* 117408357: tubulin alpha-1A chain-like isoform X1 [K07374]
* 117409337: tubulin alpha-8 chain-like [K07374]
* 117416255: tubulin alpha chain [K07374]
* 117421146: tubulin alpha-8 chain-like [K07374]
* 117421148: tubulin alpha-8 chain-like [K07374]
* 117427935: tubulin alpha-8 chain-like isoform X1 [K07374]
* 117962580: tubulin alpha-8 chain-like [K07374]
* 117964479: tubulin alpha-8 chain-like isoform X1 [K07374]
* 117966953: tubulin alpha chain-like [K07374]
* 117966964: tubulin alpha-1C chain [K07374]
* 117966966: tubulin alpha chain-like [K07374]
* 117967084: tubulin alpha chain-like isoform X1 [K07374]
* 117972677: tubulin alpha-8 chain-like [K07374]
* 117394796: tubulin beta-2B chain-like [K07375]
* 117396835: tubulin beta-4B chain [K07375]
* 117399470: tubulin beta-5 chain-like isoform X1 [K07375]
* 117399974: tubulin beta-2B chain [K07375]
* 117409819: tubulin beta-4B chain-like [K07375]
* 117422273: tubulin beta-4B chain [K07375]
* 117423483: tubulin beta-6 chain [K07375]
* 117424726: tubulin beta-3 chain [K07375]
* 117425625: tubulin beta-3 chain [K07375]
* 117431565: tubulin beta-6 chain [K07375]
* 117433634: tubulin beta chain [K07375]
* 117434128: tubulin beta chain [K07375]
* 117435694: tubulin beta-5 chain [K07375]
* 117966875: tubulin beta-4B chain-like isoform X1 [K07375]
* 117432597: ras-related C3 botulinum toxin substrate 2 [K07860]
* 117968020: ras-related C3 botulinum toxin substrate 2-like [K07860]
* rab27a (117427718): ras-related protein Rab-27A [K07885]
* 117429065: ras-related protein Rab-27A [K07885]
* rab27b (117421298): ras-related protein Rab-27B [K07886]
* 117394839: ras-related protein Rab-5A [K07887]
* 117400548: ras-related protein Rab-5A-like [K07887]
* 117400953: ras-related protein Rab-5B [K07888]
* 117403034: ras-related protein Rab-5B-like [K07888]
* 117967041: ras-related protein Rab-5B-like [K07888]
* 117433222: ras-related protein Rab-5C-like [K07889]
* 117435086: ras-related protein Rab-5C [K07889]
* 117401619: ras-related protein Rab-7a-like [K07897; EC 3.6.5.2]
* si:dkey-13a21.4 (117401736): ras-related protein Rab-7a [K07897; EC 3.6.5.2]
* 117412364: ras-related protein rab7 [K07897; EC 3.6.5.2]
* 117962425: ras-related protein rab7 [K07897; EC 3.6.5.2]
* 117395570: ras-related protein Rab-7b-like [K07898]
* cyba (117424066): cytochrome b-245 light chain [K08009]
* 117413241: neutrophil cytosol factor 2-like [K08010]
* 117416873: neutrophil cytosol factor 2-like [K08010]
* 117429820: neutrophil cytosolic factor 1-like [K08011]
* 117430708: neutrophil cytosolic factor 1-like [K08011]
* ncf4 (117432603): neutrophil cytosol factor 4 [K08012]
* 117411936: calnexin-like [K08054]
* 117413280: calnexin isoform X1 [K08054]
* 117431551: calnexin-like [K08054]
* 117963547: calnexin-like [K08054]
* 117973728: calnexin-like isoform X1 [K08054]
* 117973742: calnexin-like [K08054]
* 117966156: calreticulin-like [K08057]
* pik3r4 (117399613): phosphoinositide 3-kinase regulatory subunit 4 [K08333; EC 2.7.11.1]
* 117433215: beclin-1 isoform X1 [K08334]
* 117435012: beclin-1-like isoform X1 [K08334]
* 117410198: ubiquitin-like protein ATG12 [K08336]
* 117966793: ubiquitin-like protein ATG12 [K08336]
* 117968888: ubiquitin-like protein ATG12 [K08336]
* 117412555: ubiquitin-like modifier-activating enzyme ATG7 isoform X1 [K08337]
* 117413738: ubiquitin-like modifier-activating enzyme ATG7 isoform X1 [K08337]
* 117403419: autophagy protein 5-like [K08339]
* 117410566: autophagy protein 5 isoform X1 [K08339]
* 117404452: gamma-aminobutyric acid receptor-associated protein [K08341]
* 117424537: gamma-aminobutyric acid receptor-associated protein-like 1 [K08341]
* 117424538: gamma-aminobutyric acid receptor-associated protein-like [K08341]
* gabarapl2 (117424803): gamma-aminobutyric acid receptor-associated protein-like 2 [K08341]
* 117425284: gamma-aminobutyric acid receptor-associated protein-like 1 [K08341]
* 117425285: gamma-aminobutyric acid receptor-associated protein-like [K08341]
* 117425659: gamma-aminobutyric acid receptor-associated protein-like 2 [K08341]
* 117970980: gamma-aminobutyric acid receptor-associated protein-like [K08341]
* 117402056: LOW QUALITY PROTEIN: cysteine protease ATG4D-like [K08342; EC 3.4.22.-]
* atg4c (117403427): cysteine protease ATG4C isoform X1 [K08342; EC 3.4.22.-]
* atg4a (117411815): cysteine protease ATG4A [K08342; EC 3.4.22.-]
* 117417157: cysteine protease ATG4B-like [K08342; EC 3.4.22.-]
* atg4b (117423405): cysteine protease ATG4B-like isoform X1 [K08342; EC 3.4.22.-]
* 117965642: cysteine protease ATG4D-like [K08342; EC 3.4.22.-]
* 117405598: ubiquitin-like-conjugating enzyme ATG3 [K08343]
* 117406618: ubiquitin-like-conjugating enzyme ATG3 [K08343]
* 117402401: syntaxin-7-like [K08488]
* 117410508: syntaxin-7-like isoform X1 [K08488]
* stx18 (117409488): syntaxin-18 [K08492]
* 117422427: synaptosomal-associated protein 23-like isoform X1 [K08508]
* 117423259: synaptosomal-associated protein 23-like [K08508]
* 117973980: synaptosomal-associated protein 23-like [K08508]
* si:ch73-234b20.5 (117408805): vesicle-associated membrane protein 8 isoform X1 [K08515]
* 117412039: vesicle-associated membrane protein 7 [K08515]
* 117430349: vesicle-associated membrane protein 7 [K08515]
* 117973107: vesicle-associated membrane protein 8-like [K08515]
* 117407568: vesicle-trafficking protein SEC22b isoform X3 [K08517]
* 117434221: vesicle-trafficking protein SEC22b-like [K08517]
* 117969616: vesicle-trafficking protein SEC22b-like [K08517]
* 117400682: protein transport protein Sec61 subunit beta-like [K09481]
* sec61b (117435750): protein transport protein Sec61 subunit beta [K09481]
* 117972308: protein transport protein Sec61 subunit beta [K09481]
* 117399568: collectin-12-like [K10062]
* 117435610: collectin-12-like [K10062]
* colec11 (117410736): collectin-11 isoform X1 [K10066]
* 117402704: mannose-binding protein C-like isoform X1 [K10068]
* 117395620: toll-like receptor 2 [K10159]
* 117408874: LOW QUALITY PROTEIN: toll-like receptor 2 [K10159]
* 117413139: toll-like receptor 2 type-2 [K10159]
* 117416631: toll-like receptor 2 type-2 isoform X1 [K10159]
* 117965134: toll-like receptor 2 [K10159]
* 117396808: toll-like receptor 4 [K10160]
* tlr1 (117409307): toll-like receptor 1 [K10169]
* 117415230: toll-like receptor 1 [K10169]
* 117419919: toll-like receptor 1 [K10169]
* 117407736: cytoplasmic dynein 1 heavy chain 1 isoform X1 [K10413]
* 117963917: cytoplasmic dynein 1 heavy chain 1 isoform X1 [K10413]
* 117406115: cytoplasmic dynein 2 heavy chain 1-like isoform X1 [K10414]
* 117406278: cytoplasmic dynein 2 heavy chain 1-like isoform X1 [K10414]
* dync1i1a (117394423): cytoplasmic dynein 1 intermediate chain 1 isoform X1 [K10415]
* 117408705: cytoplasmic dynein 1 intermediate chain 2-like isoform X1 [K10415]
* 117426375: cytoplasmic dynein 1 intermediate chain 2 isoform X1 [K10415]
* dync1li1 (117399508): cytoplasmic dynein 1 light intermediate chain 1 [K10416]
* 117424666: cytoplasmic dynein 1 light intermediate chain 2-like isoform X1 [K10416]
* 117425705: cytoplasmic dynein 1 light intermediate chain 2 isoform X1 [K10416]
* dync2li1 (117410851): cytoplasmic dynein 2 light intermediate chain 1 [K10417]
* 117427875: dynein light chain 1, cytoplasmic [K10418]
* 117429247: dynein light chain 2, cytoplasmic [K10418]
* 117963284: dynein light chain 2, cytoplasmic [K10418]
* 117973287: dynein light chain 1, cytoplasmic [K10418]
* 117417472: dynein light chain roadblock-type 1 [K10419]
* 117424384: dynein light chain roadblock-type 2-like [K10419]
* 117425456: dynein light chain roadblock-type 2 [K10419]
* 117964443: dynein light chain roadblock-type 1 [K10419]
* 117403030: dynein light chain Tctex-type 1-like [K10420]
* 117405752: dynein light chain Tctex-type 3-like [K10420]
* dynlt3 (117406577): dynein light chain Tctex-type 3 [K10420]
* 117411555: dynein light chain Tctex-type 1 [K10420]
* 117413442: dynein light chain Tctex-type 1-like [K10420]
* 117413887: dynein light chain Tctex-type 1-like [K10420]
* 117401137: dynactin subunit 2 isoform X1 [K10424]
* 117967045: dynactin subunit 2-like isoform X1 [K10424]
* 117400580: dynactin subunit 3-like [K10425]
* 117435544: dynactin subunit 3-like [K10425]
* 117413456: dynactin subunit 4 isoform X1 [K10426]
* 117431646: dynactin subunit 4-like isoform X1 [K10426]
* 117417666: dynactin subunit 5 [K10427]
* 117431173: dynactin subunit 5-like [K10427]
* 117420762: dynactin subunit 6 [K10428]
* 117420815: dynactin subunit 6 [K10428]
* 117398643: microtubule-associated proteins 1A/1B light chain 3C [K10435]
* 117403131: microtubule-associated proteins 1A/1B light chain 3C-like [K10435]
* 117411227: microtubule-associated proteins 1A/1B light chain 3C-like [K10435]
* 117421517: microtubule-associated proteins 1A/1B light chain 3A-like [K10435]
* 117424378: microtubule-associated proteins 1A/1B light chain 3B [K10435]
* map1lc3b (117425750): microtubule-associated proteins 1A/1B light chain 3B [K10435]
* 117432654: microtubule-associated proteins 1A/1B light chain 3A [K10435]
* map1lc3cl (117970136): microtubule-associated proteins 1A/1B light chain 3C-like [K10435]
* 117412264: protein transport protein Sec61 subunit alpha-like 1 [K10956]
* 117414466: protein transport protein Sec61 subunit alpha [K10956]
* 117419422: protein transport protein Sec61 subunit alpha [K10956]
* sec61a1a (117964116): protein transport protein Sec61 subunit alpha-like 1 [K10956]
* 117427674: aminopeptidase N-like [K11140; EC 3.4.11.2]
* 117428366: aminopeptidase Ey-like [K11140; EC 3.4.11.2]
* 117429155: aminopeptidase N-like [K11140; EC 3.4.11.2]
* 117429197: aminopeptidase Ey-like [K11140; EC 3.4.11.2]
* 117423506: hepatocyte growth factor-regulated tyrosine kinase substrate isoform X1 [K12182]
* 117424708: hepatocyte growth factor-regulated tyrosine kinase substrate-like isoform X1 [K12182]
* 117415488: LOW QUALITY PROTEIN: early endosome antigen 1-like [K12478]
* 117419784: LOW QUALITY PROTEIN: early endosome antigen 1-like [K12478]
* 117394670: nitric oxide synthase, endothelial-like [K13240; EC 1.14.13.39]
* 117394704: nitric oxide synthase, endothelial-like [K13240; EC 1.14.13.39]
* 117426910: nitric oxide synthase, brain-like [K13240; EC 1.14.13.39]
* 117428352: nitric oxide synthase, brain-like [K13240; EC 1.14.13.39]
* stx4 (117398303): syntaxin-4 [K13502]
* 117404578: vesicle-associated membrane protein 2 [K13504]
* 117417453: vesicle-associated membrane protein 2-like [K13504]
* 117423725: vesicle-associated membrane protein 2-like [K13504]
* 117969080: vesicle-associated membrane protein 2-like [K13504]
* 117425722: vesicle-associated membrane protein 3 [K13505]
* 117963809: vesicle-associated membrane protein 3-like [K13505]
* 117412963: syntaxin-12-like [K13813]
* 117413755: syntaxin-12-like [K13813]
* 117398960: coronin-1A-like [K13882]
* 117424938: coronin-1A-like [K13882]
* rilp (117429904): RILP-like protein 1 [K13883]
* 117430746: RILP-like protein 1 [K13883]
* marco (117426533): macrophage receptor MARCO [K13884]
* 117427081: scavenger receptor class B member 1-like isoform X1 [K13885]
* 117428524: scavenger receptor class B member 1-like [K13885]
* 117962961: scavenger receptor class B member 1-like [K13885]
* 117973389: scavenger receptor class B member 1-like isoform X1 [K13885]
* 117400642: lysozyme C, milk isozyme-like [K13915; EC 3.2.1.17]
* 117402167: lysozyme C-like [K13915; EC 3.2.1.17]
* 117409795: lysozyme C-like [K13915; EC 3.2.1.17]
* 117435433: lysozyme C, kidney isozyme-like [K13915; EC 3.2.1.17]
* 117965589: lysozyme C-like [K13915; EC 3.2.1.17]
* 117397964: beta-centractin [K16575]
* 117415960: alpha-centractin [K16575]
* 117418599: alpha-centractin [K16575]
* 117968929: beta-centractin [K16575]
* 117415891: LOW QUALITY PROTEIN: actin-related protein 10-like [K16576]
* 117421985: LOW QUALITY PROTEIN: actin-related protein 10-like [K16576]
* thbs1b (117421302): LOW QUALITY PROTEIN: thrombospondin-1 [K16857]
* 117417113: autophagy-related protein 16-1-like isoform X1 [K17890]
* 117423455: autophagy-related protein 16-1-like isoform X1 [K17890]
* 117416807: run domain Beclin-1-interacting and cysteine-rich domain-containing protein-like [K19330]
* 117423513: run domain Beclin-1-interacting and cysteine-rich domain-containing protein-like isoform X1 [K19330]
* 117426238: rab5 GDP/GTP exchange factor-like [K20131]
* 117427842: rab5 GDP/GTP exchange factor-like isoform X1 [K20131]
* 117429538: rab5 GDP/GTP exchange factor-like isoform X1 [K20131]
* 117430287: rab5 GDP/GTP exchange factor-like isoform X1 [K20131]
* 117964264: rab5 GDP/GTP exchange factor-like isoform X1 [K20131]
* osbpl1a (117400194): LOW QUALITY PROTEIN: oxysterol-binding protein-related protein 1-like [K20174]
* 117423096: oxysterol-binding protein-related protein 2-like isoform X1 [K20174]
* 117432286: oxysterol-binding protein-related protein 2-like isoform X1 [K20174]
* 117435516: oxysterol-binding protein-related protein 1-like isoform X2 [K20174]
* 117397257: vacuolar protein sorting-associated protein 11 homolog [K20179]
* 117966499: vacuolar protein sorting-associated protein 11 homolog [K20179]
* 117413431: vacuolar protein sorting-associated protein 16 homolog isoform X1 [K20180]
* 117426423: vacuolar protein sorting-associated protein 16 homolog [K20180]
* 117422599: vacuolar protein sorting-associated protein 18 homolog [K20181]
* 117963922: vacuolar protein sorting-associated protein 18 homolog [K20181]
* 117426287: vacuolar protein sorting-associated protein 33A [K20182]
* 117427733: vacuolar protein sorting-associated protein 33A [K20182]
* vps39 (117422525): vam6/Vps39-like protein isoform X1 [K20183]
* 117422576: vam6/Vps39-like protein [K20183]
* 117400457: vacuolar protein sorting-associated protein 41 homolog isoform X1 [K20184]
* 117435677: LOW QUALITY PROTEIN: vacuolar protein sorting-associated protein 41 homolog [K20184]
* 117404246: vacuolar fusion protein MON1 homolog B-like [K20195]
* 117411916: LOW QUALITY PROTEIN: protein SAND-like [K20195]
* 117413753: LOW QUALITY PROTEIN: protein SAND-like [K20195]
* 117406048: autophagy-related protein 16-2-like isoform X1 [K20868]
* 117972929: autophagy-related protein 16-2-like isoform X1 [K20868]
* 117407300: UV radiation resistance-associated protein-like [K21249]
* 117972704: UV radiation resistance-associated protein-like [K21249]
* 117972821: UV radiation resistance-associated protein-like [K21249]
* 117972904: UV radiation resistance-associated protein-like [K21249]
* 117405609: cytochrome b-245 heavy chain-like [K21421; EC 1.-.-.-]
* cybb (117407310): cytochrome b-245 heavy chain [K21421; EC 1.-.-.-]
* 117427799: voltage-gated hydrogen channel 1-like [K22644]
* 117963050: voltage-gated hydrogen channel 1-like [K22644]
* 117409822: dynamin-2 isoform X1 [K23484; EC 3.6.5.5]
* 117965659: dynamin-2 isoform X1 [K23484; EC 3.6.5.5]
* 117418109: vacuolar fusion protein CCZ1 homolog isoform X1 [K27045]
* 117396866: GTPase-activating protein and VPS9 domain-containing protein 1 isoform X1 [K27566]
* 117962287: GTPase-activating protein and VPS9 domain-containing protein 1-like isoform X1 [K27566]
